LPS lipid A biosynthesis in Nitrolancea hollandica Lb

Class: Bacterial outer membrane biogenesis. Proteins placed by automatic annotation (unreviewed entries).

Member: glucosamine-1-phosphate N-acetyltransferase (EC 2.3.1.157); UDP-N-acetylglucosamine diphosphorylase (EC 2.7.7.23). Genes: glmU (NITHO_3630005, I4EIT7)
  alpha-D-glucosamine 1-phosphate + acetyl-CoA = N-acetyl-alpha-D-glucosamine 1-phosphate + CoA + H(+) [RHEA:13725]
  N-acetyl-alpha-D-glucosamine 1-phosphate + UTP + H(+) = UDP-N-acetyl-alpha-D-glucosamine + diphosphate [RHEA:13509]
